Organism: Oryza sativa ssp. indica
Source: MapMan bin assignment (PLAZA 5.0)

Genes assigned to this bin (4):
OsR498G0305728500.01 OsR498G0511231600.01 OsR498G0713681500.01 OsR498G0816337100.01

MapMan bin: Protein modification > phosphorylation > CAMK protein kinase superfamily > SNF1-related SnRK1 kinase complex > catalytic subunit alpha
Identifier: 18.4.5.1.1
Parent bin: Protein modification > phosphorylation > CAMK protein kinase superfamily > SNF1-related SnRK1 kinase complex
